Glycine biosynthesis in Alloyangia pacifica

Class: Amino-acid biosynthesis. Proteins placed by automatic annotation (unreviewed entries).

Sub-pathway: glycine from L-serine
Step 1 of 1: glycine hydroxymethyltransferase (EC 2.1.2.1). Genes: glyA (SAMN04488050_103306, A0A1I6RR50), glyA (SAMN04488050_1202, A0A1I6WG76)
  (6R)-5,10-methylene-5,6,7,8-tetrahydrofolate + glycine + H2O = (6S)-5,6,7,8-tetrahydrofolate + L-serine [RHEA:15481]
